FAD biosynthesis in Pueribacillus theae

Class: Cofactor biosynthesis. Proteins placed by automatic annotation (unreviewed entries).

Sub-pathway: FAD from FMN
Step 1 of 1: FAD synthase (EC 2.7.7.2); riboflavin kinase (EC 2.7.1.26). Genes: DCC39_01250 (A0A2U1K8N8)
  FMN + ATP + H(+) = FAD + diphosphate [RHEA:17237]
  riboflavin + ATP = FMN + ADP + H(+) [RHEA:14357]
